Pathway: Arginine and proline metabolism - Acidianus sp. HS-5
KEGG pathway acih00330
Organism: Acidianus sp. HS-5 (Prokaryotes > Archaea > Thermoproteota > Acidianus)
Derived from the reference map by orthology, which does not show that the pathway is active here.
Class: Metabolism > Amino acid metabolism

Polyamine biosynthesis, arginine => agmatine => putrescine => spermidine (module M00133, partly present)
Step 1: L-Arginine => Agmatine. Reaction R00566. No gene is listed for this step.
Step 2: Agmatine => Putrescine. Agmatine + H2O <=> Putrescine + Urea (R01157, EC 3.5.3.11). Catalysed by agmatinase: speB (HS5_17670), HS5_20580.
Step 3: New starting compound: S-Adenosyl-L-methionine => S-Adenosylmethioninamine. S-Adenosyl-L-methionine + H+ <=> S-Adenosylmethioninamine + CO2 (R00178, EC 4.1.1.50). Catalysed by S-adenosylmethionine decarboxylase: HS5_25530, HS5_27020.
Step 4: S-Adenosylmethioninamine + Putrescine => Spermidine. S-Adenosylmethioninamine + Putrescine <=> 5'-Methylthioadenosine + Spermidine (R01920, EC 2.5.1.16). Catalysed by spermidine synthase: HS5_21880.

Further reactions
  (S)-1-Pyrroline-5-carboxylate <=> L-Proline. L-Proline + NADP+ <=> (S)-1-Pyrroline-5-carboxylate + NADPH + H+ (R01251, EC 1.5.1.2). Catalysed by pyrroline-5-carboxylate reductase: HS5_18120.
  (S)-1-Pyrroline-5-carboxylate <=> L-Proline. L-Proline + NAD+ <=> (S)-1-Pyrroline-5-carboxylate + NADH + H+ (R01248, EC 1.5.1.2). Catalysed by pyrroline-5-carboxylate reductase: HS5_18120.
  Creatinine => N-Methylhydantoin. Creatinine + H2O <=> N-Methylhydantoin + Ammonia (R02922, EC 3.5.4.21). Catalysed by cytosine/creatinine deaminase: HS5_17570, HS5_17730, HS5_17770.
  N-Methylhydantoin <=> N-Carbamoylsarcosine. ATP + N-Methylhydantoin + 2 H2O <=> ADP + Orthophosphate + N-Carbamoylsarcosine (R03187, EC 3.5.2.14). Catalysed by N-methylhydantoinase A: HS5_13750; N-methylhydantoinase B: HS5_13740.
  L-1-Pyrroline-3-hydroxy-5-carboxylate => Hydroxyproline. Hydroxyproline + NAD+ <=> L-1-Pyrroline-3-hydroxy-5-carboxylate + NADH + H+ (R03291, EC 1.5.1.2). Catalysed by pyrroline-5-carboxylate reductase: HS5_18120.
  L-1-Pyrroline-3-hydroxy-5-carboxylate => Hydroxyproline. Hydroxyproline + NADP+ <=> L-1-Pyrroline-3-hydroxy-5-carboxylate + NADPH + H+ (R03293, EC 1.5.1.2). Catalysed by pyrroline-5-carboxylate reductase: HS5_18120.
  L-erythro-4-Hydroxyglutamate => (4R)-4-Hydroxy-2-oxoglutarate. L-erythro-4-Hydroxyglutamate + 2-Oxoglutarate <=> (4R)-4-Hydroxy-2-oxoglutarate + L-Glutamate (R05052, EC 2.6.1.1). Catalysed by aspartate aminotransferase: HS5_27590.
